A KEGG organism pathway
Organism: Variovorax sp. PMC12 (Prokaryotes > Bacteria > Betaproteobacteria > Variovorax)
Projected from a reference pathway through KEGG orthologs, so not all of it need apply to this organism.

Reaction sequence 1
(1) Phosphatidate => CDP-diacylglycerol. CTP + Phosphatidate <=> Diphosphate + CDP-diacylglycerol (R01799, EC 2.7.7.41). Catalysed by phosphatidate cytidylyltransferase: C4F17_06590, C4F17_14525, C4F17_22780.
(2) CDP-diacylglycerol => Phosphatidylserine. CDP-diacylglycerol + L-Serine <=> CMP + Phosphatidylserine (R01800, EC 2.7.8.8). Catalysed by CDP-diacylglycerol---serine O-phosphatidyltransferase: pssA (C4F17_03780), C4F17_08355.
(3) Phosphatidylserine => Phosphatidylethanolamine. Phosphatidylserine <=> Phosphatidylethanolamine + CO2 (R02055, EC 4.1.1.65). Catalysed by phosphatidylserine decarboxylase: psd (C4F17_00040).

Further reactions
  1,2-Diacyl-sn-glycerol => Phosphatidate. ATP + 1,2-Diacyl-sn-glycerol <=> ADP + Phosphatidate (R02240, EC 2.7.1.107). Catalysed by diacylglycerol kinase (ATP): C4F17_03735.
  Phosphatidylcholine => Choline phosphate + 1,2-Diacyl-sn-glycerol. Phosphatidylcholine + H2O <=> 1,2-Diacyl-sn-glycerol + Choline phosphate (R01312, EC 3.1.4.3). Catalysed by phospholipase C: C4F17_05065, C4F17_32630.
  Phosphatidylcholine => 1-Acyl-sn-glycero-3-phosphocholine. Phosphatidylcholine + H2O <=> 1-Acyl-sn-glycero-3-phosphocholine + Fatty acid (R01315, EC 3.1.1.4). Catalysed by phospholipase A1/A2: C4F17_15655.
  Phosphatidylcholine => 2-Acyl-sn-glycero-3-phosphocholine. Phosphatidylcholine + H2O <=> 2-Acyl-sn-glycero-3-phosphocholine + Fatty acid (R01316, EC 3.1.1.32). Catalysed by phospholipase A1/A2: C4F17_15655.
  sn-Glycero-3-phosphocholine => sn-Glycerol 3-phosphate + Choline. sn-Glycero-3-phosphocholine + H2O <=> Choline + sn-Glycerol 3-phosphate (R01030, EC 3.1.4.46). Catalysed by glycerophosphoryl diester phosphodiesterase: C4F17_04150, C4F17_08265, C4F17_09785, C4F17_24915.
  sn-Glycerol 3-phosphate <=> Glycerone phosphate. sn-Glycerol 3-phosphate + NAD+ <=> Glycerone phosphate + NADH + H+ (R00842, EC 1.1.1.94). Catalysed by glycerol-3-phosphate dehydrogenase (NAD(P)+): C4F17_25115.
  1-Acyl-sn-glycerol 3-phosphate => Phosphatidate. Phosphatidate + CoA <=> 1-Acyl-sn-glycerol 3-phosphate + Acyl-CoA (R02241, EC 2.3.1.51). Catalysed by 1-acyl-sn-glycerol-3-phosphate acyltransferase: C4F17_22355, C4F17_23150.
  2,3-Bis-(O-geranylgeranyl)-sn-glycerol 1-phosphate => 2,3-Bis-(O-phytanyl)-sn-glycerol 1-phosphate. 2,3-Bis-(O-phytanyl)-sn-glycerol 1-phosphate + 8 NAD+ <=> 2,3-Bis-(O-geranylgeranyl)-sn-glycerol 1-phosphate + 8 NADH + 8 H+ (R10325, EC 1.3.1.101). Catalysed by digeranylgeranylglycerophospholipid reductase: C4F17_03155.
  2,3-Bis-(O-geranylgeranyl)-sn-glycerol 1-phosphate => 2,3-Bis-(O-phytanyl)-sn-glycerol 1-phosphate. 2,3-Bis-(O-phytanyl)-sn-glycerol 1-phosphate + 8 NADP+ <=> 2,3-Bis-(O-geranylgeranyl)-sn-glycerol 1-phosphate + 8 NADPH + 8 H+ (R10326, EC 1.3.1.101). Catalysed by digeranylgeranylglycerophospholipid reductase: C4F17_03155.
  2,3-Bis-(O-geranylgeranyl)-sn-glycerol 1-phosphate => 2,3-Bis-(O-phytanyl)-sn-glycerol 1-phosphate. 2,3-Bis-(O-phytanyl)-sn-glycerol 1-phosphate + Acceptor <=> 2,3-Bis-(O-geranylgeranyl)-sn-glycerol 1-phosphate + Reduced acceptor (R10331, EC 1.3.7.11). Catalysed by digeranylgeranylglycerophospholipid reductase: C4F17_03155.
  sn-Glycerol 3-phosphate <=> Glycerone phosphate. sn-Glycerol 3-phosphate + NADP+ <=> Glycerone phosphate + NADPH + H+ (R00844, EC 1.1.1.94). Catalysed by glycerol-3-phosphate dehydrogenase (NAD(P)+): C4F17_25115.
  sn-Glycerol 3-phosphate <=> Glycerone phosphate. sn-Glycerol 3-phosphate + FAD <=> Glycerone phosphate + FADH2 (R00848, EC 1.1.5.3). Catalysed by glycerol-3-phosphate dehydrogenase: C4F17_01175, C4F17_16850.
  sn-Glycerol 3-phosphate => 1-Acyl-sn-glycerol 3-phosphate. Acyl phosphate + sn-Glycerol 3-phosphate <=> 1-Acyl-sn-glycerol 3-phosphate + Orthophosphate (R12241, EC 2.3.1.275). Catalysed by acyl phosphate:glycerol-3-phosphate acyltransferase: C4F17_26490.
  Phosphatidylserine => 2-Acyl-sn-glycero-3-phosphoserine. Phosphatidylserine + H2O <=> 2-Acyl-sn-glycero-3-phosphoserine + Fatty acid (R04034, EC 3.1.1.32). Catalysed by phospholipase A1/A2: C4F17_15655.
  Phosphatidylethanolamine => Ethanolamine phosphate + 1,2-Diacyl-sn-glycerol. Phosphatidylethanolamine + H2O <=> 1,2-Diacyl-sn-glycerol + Ethanolamine phosphate (R02052, EC 3.1.4.3). Catalysed by phospholipase C: C4F17_05065, C4F17_32630.
  Ethanolamine <=> Acetaldehyde. Ethanolamine <=> Acetaldehyde + Ammonia (R00749, EC 4.3.1.7). Catalysed by ethanolamine ammonia-lyase large subunit: C4F17_01890; ethanolamine ammonia-lyase small subunit: C4F17_01885.
  Phosphatidylethanolamine => 1-Acyl-sn-glycero-3-phosphoethanolamine. Phosphatidylethanolamine + H2O <=> 1-Acyl-sn-glycero-3-phosphoethanolamine + Fatty acid (R02053, EC 3.1.1.4). Catalysed by phospholipase A1/A2: C4F17_15655.
  sn-Glycero-3-phosphoethanolamine => Ethanolamine + sn-Glycerol 3-phosphate. sn-Glycero-3-phosphoethanolamine + H2O <=> Ethanolamine + sn-Glycerol 3-phosphate (R01470, EC 3.1.4.46). Catalysed by glycerophosphoryl diester phosphodiesterase: C4F17_04150, C4F17_08265, C4F17_09785, C4F17_24915.
  Phosphatidylethanolamine => 2-Acyl-sn-glycero-3-phosphoethanolamine. Phosphatidylethanolamine + H2O <=> 2-Acyl-sn-glycero-3-phosphoethanolamine + Fatty acid (R02054, EC 3.1.1.32). Catalysed by phospholipase A1/A2: C4F17_15655.
  CDP-diacylglycerol => Phosphatidylglycerophosphate. CDP-diacylglycerol + sn-Glycerol 3-phosphate <=> CMP + Phosphatidylglycerophosphate (R01801, EC 2.7.8.5). Catalysed by CDP-diacylglycerol---glycerol-3-phosphate 3-phosphatidyltransferase: pgsA (C4F17_00335).
  Phosphatidylglycerophosphate => Phosphatidylglycerol. Phosphatidylglycerophosphate + H2O <=> Phosphatidylglycerol + Orthophosphate (R02029, EC 3.1.3.27). Catalysed by phosphatidylglycerophosphatase A: C4F17_16265.
  Phosphatidylglycerol => 1,2-Diacyl-sn-glycerol + 1,2-Diacyl-sn-glycerol. Phosphatidylglycerol + H2O <=> 1,2-Diacyl-sn-glycerol + sn-Glycerol 3-phosphate (R02027, EC 3.1.4.3). Catalysed by phospholipase C: C4F17_05065, C4F17_32630.
  Phosphatidylglycerol => Cardiolipin. 2 Phosphatidylglycerol <=> Cardiolipin + Glycerol (R07390, EC 2.7.8.-). Catalysed by cardiolipin synthase A/B: C4F17_00135, cls (C4F17_06355), C4F17_19010, C4F17_20570.
  Phosphatidylglycerol => Cardiolipin. Phosphatidylglycerol + Phosphatidylethanolamine <=> Cardiolipin + Ethanolamine (R11062, EC 2.7.8.-). Catalysed by cardiolipin synthase C: C4F17_02240, C4F17_03615, C4F17_13500, C4F17_16365, C4F17_18215, C4F17_22165.

Name of this pathway: Glycerophospholipid metabolism - Variovorax sp. PMC12
KEGG pathway vam00564
Class: Metabolism > Lipid metabolism

Modules complete in this genome
  Phosphatidylethanolamine (PE) biosynthesis, PA => PS => PE (M00093)
